# FANhyb_rscf00001503.1.g00002.1 targets (part 3 of 3)

Organism: Fragaria x ananassa
Source: PlantRegMap
Method: promoter scan with the factor's binding motif, no further support

Genes with the motif in their promoter, continued:
FANhyb_rscf00000072.1.g00002.1, FANhyb_rscf00000073.1.g00002.1, FANhyb_rscf00000073.1.g00003.1, FANhyb_rscf00000073.1.g00025.1, FANhyb_rscf00000074.1.g00008.1, FANhyb_rscf00000075.1.g00017.1, FANhyb_rscf00000077.1.g00019.1, FANhyb_rscf00000078.1.g00016.1, FANhyb_rscf00000078.1.g00018.1, FANhyb_rscf00000080.1.g00002.1, FANhyb_rscf00000080.1.g00010.1, FANhyb_rscf00000080.1.g00011.1, FANhyb_rscf00000081.1.g00009.1, FANhyb_rscf00000081.1.g00010.1, FANhyb_rscf00000082.1.g00008.1, FANhyb_rscf00000084.1.g00015.1, FANhyb_rscf00000085.1.g00010.1, FANhyb_rscf00000089.1.g00010.1, FANhyb_rscf00000090.1.g00002.1, FANhyb_rscf00000091.1.g00003.1, FANhyb_rscf00000092.1.g00015.1, FANhyb_rscf00000094.1.g00014.1, FANhyb_rscf00000094.1.g00019.1, FANhyb_rscf00000095.1.g00013.1, FANhyb_rscf00000095.1.g00014.1,
FANhyb_rscf00000097.1.g00008.1, FANhyb_rscf00000097.1.g00009.1, FANhyb_rscf00000100.1.g00015.1, FANhyb_rscf00000101.1.g00006.1, FANhyb_rscf00000104.1.g00004.1, FANhyb_rscf00000107.1.g00017.1, FANhyb_rscf00000110.1.g00006.1, FANhyb_rscf00000110.1.g00008.1, FANhyb_rscf00000111.1.g00008.1, FANhyb_rscf00000112.1.g00015.1, FANhyb_rscf00000115.1.g00015.1, FANhyb_rscf00000118.1.g00002.1, FANhyb_rscf00000119.1.g00012.1, FANhyb_rscf00000121.1.g00002.1, FANhyb_rscf00000122.1.g00010.1, FANhyb_rscf00000123.1.g00006.1, FANhyb_rscf00000123.1.g00007.1, FANhyb_rscf00000127.1.g00004.1, FANhyb_rscf00000128.1.g00001.1, FANhyb_rscf00000130.1.g00010.1, FANhyb_rscf00000131.1.g00016.1, FANhyb_rscf00000132.1.g00011.1, FANhyb_rscf00000133.1.g00002.1, FANhyb_rscf00000134.1.g00004.1, FANhyb_rscf00000134.1.g00012.1,
FANhyb_rscf00000137.1.g00004.1, FANhyb_rscf00000139.1.g00002.1, FANhyb_rscf00000141.1.g00009.1, FANhyb_rscf00000142.1.g00001.1, FANhyb_rscf00000142.1.g00017.1, FANhyb_rscf00000142.1.g00018.1, FANhyb_rscf00000144.1.g00011.1, FANhyb_rscf00000145.1.g00004.1, FANhyb_rscf00000146.1.g00009.1, FANhyb_rscf00000147.1.g00002.1, FANhyb_rscf00000147.1.g00011.1, FANhyb_rscf00000148.1.g00001.1, FANhyb_rscf00000148.1.g00002.1, FANhyb_rscf00000148.1.g00003.1, FANhyb_rscf00000148.1.g00007.1, FANhyb_rscf00000148.1.g00013.1, FANhyb_rscf00000149.1.g00019.1, FANhyb_rscf00000150.1.g00009.1, FANhyb_rscf00000151.1.g00014.1, FANhyb_rscf00000151.1.g00015.1, FANhyb_rscf00000151.1.g00018.1, FANhyb_rscf00000155.1.g00007.1, FANhyb_rscf00000155.1.g00008.1, FANhyb_rscf00000158.1.g00003.1, FANhyb_rscf00000162.1.g00013.1,
FANhyb_rscf00000163.1.g00017.1, FANhyb_rscf00000163.1.g00018.1, FANhyb_rscf00000165.1.g00010.1, FANhyb_rscf00000166.1.g00014.1, FANhyb_rscf00000166.1.g00019.1, FANhyb_rscf00000167.1.g00008.1, FANhyb_rscf00000168.1.g00010.1, FANhyb_rscf00000170.1.g00006.1, FANhyb_rscf00000172.1.g00005.1, FANhyb_rscf00000173.1.g00014.1, FANhyb_rscf00000175.1.g00005.1, FANhyb_rscf00000180.1.g00003.1, FANhyb_rscf00000180.1.g00007.1, FANhyb_rscf00000180.1.g00009.1, FANhyb_rscf00000180.1.g00010.1, FANhyb_rscf00000186.1.g00006.1, FANhyb_rscf00000187.1.g00011.1, FANhyb_rscf00000188.1.g00007.1, FANhyb_rscf00000190.1.g00006.1, FANhyb_rscf00000191.1.g00016.1, FANhyb_rscf00000192.1.g00002.1, FANhyb_rscf00000193.1.g00007.1, FANhyb_rscf00000194.1.g00005.1, FANhyb_rscf00000195.1.g00004.1, FANhyb_rscf00000196.1.g00014.1,
FANhyb_rscf00000199.1.g00009.1, FANhyb_rscf00000201.1.g00013.1, FANhyb_rscf00000202.1.g00003.1, FANhyb_rscf00000203.1.g00005.1, FANhyb_rscf00000204.1.g00007.1, FANhyb_rscf00000204.1.g00008.1, FANhyb_rscf00000206.1.g00009.1, FANhyb_rscf00000206.1.g00015.1, FANhyb_rscf00000208.1.g00003.1, FANhyb_rscf00000214.1.g00004.1, FANhyb_rscf00000214.1.g00005.1, FANhyb_rscf00000216.1.g00007.1, FANhyb_rscf00000219.1.g00015.1, FANhyb_rscf00000220.1.g00007.1, FANhyb_rscf00000221.1.g00003.1, FANhyb_rscf00000222.1.g00004.1, FANhyb_rscf00000222.1.g00013.1, FANhyb_rscf00000224.1.g00008.1, FANhyb_rscf00000224.1.g00015.1, FANhyb_rscf00000225.1.g00008.1, FANhyb_rscf00000228.1.g00002.1, FANhyb_rscf00000229.1.g00011.1, FANhyb_rscf00000231.1.g00010.1, FANhyb_rscf00000232.1.g00005.1, FANhyb_rscf00000238.1.g00005.1,
FANhyb_rscf00000240.1.g00006.1, FANhyb_rscf00000244.1.g00001.1, FANhyb_rscf00000244.1.g00002.1, FANhyb_rscf00000244.1.g00010.1, FANhyb_rscf00000244.1.g00011.1, FANhyb_rscf00000246.1.g00012.1, FANhyb_rscf00000248.1.g00004.1, FANhyb_rscf00000248.1.g00005.1, FANhyb_rscf00000248.1.g00006.1, FANhyb_rscf00000251.1.g00003.1, FANhyb_rscf00000253.1.g00004.1, FANhyb_rscf00000256.1.g00003.1, FANhyb_rscf00000261.1.g00004.1, FANhyb_rscf00000263.1.g00009.1, FANhyb_rscf00000264.1.g00001.1, FANhyb_rscf00000264.1.g00002.1, FANhyb_rscf00000264.1.g00006.1, FANhyb_rscf00000264.1.g00007.1, FANhyb_rscf00000267.1.g00001.1, FANhyb_rscf00000267.1.g00006.1, FANhyb_rscf00000267.1.g00007.1, FANhyb_rscf00000274.1.g00006.1, FANhyb_rscf00000275.1.g00006.1, FANhyb_rscf00000275.1.g00007.1, FANhyb_rscf00000279.1.g00007.1,
FANhyb_rscf00000279.1.g00013.1, FANhyb_rscf00000285.1.g00009.1, FANhyb_rscf00000287.1.g00005.1, FANhyb_rscf00000289.1.g00006.1, FANhyb_rscf00000291.1.g00002.1, FANhyb_rscf00000292.1.g00004.1, FANhyb_rscf00000293.1.g00008.1, FANhyb_rscf00000295.1.g00004.1, FANhyb_rscf00000295.1.g00007.1, FANhyb_rscf00000297.1.g00010.1, FANhyb_rscf00000300.1.g00004.1, FANhyb_rscf00000301.1.g00011.1, FANhyb_rscf00000303.1.g00012.1, FANhyb_rscf00000306.1.g00001.1, FANhyb_rscf00000306.1.g00002.1, FANhyb_rscf00000308.1.g00003.1, FANhyb_rscf00000310.1.g00002.1, FANhyb_rscf00000310.1.g00006.1, FANhyb_rscf00000314.1.g00012.1, FANhyb_rscf00000315.1.g00007.1, FANhyb_rscf00000321.1.g00002.1, FANhyb_rscf00000323.1.g00001.1, FANhyb_rscf00000324.1.g00009.1, FANhyb_rscf00000324.1.g00010.1, FANhyb_rscf00000326.1.g00001.1,
FANhyb_rscf00000327.1.g00008.1, FANhyb_rscf00000328.1.g00007.1, FANhyb_rscf00000330.1.g00004.1, FANhyb_rscf00000331.1.g00010.1, FANhyb_rscf00000334.1.g00001.1, FANhyb_rscf00000334.1.g00006.1, FANhyb_rscf00000335.1.g00011.1, FANhyb_rscf00000335.1.g00012.1, FANhyb_rscf00000336.1.g00005.1, FANhyb_rscf00000338.1.g00007.1, FANhyb_rscf00000347.1.g00009.1, FANhyb_rscf00000354.1.g00003.1, FANhyb_rscf00000355.1.g00005.1, FANhyb_rscf00000359.1.g00001.1, FANhyb_rscf00000361.1.g00006.1, FANhyb_rscf00000364.1.g00002.1, FANhyb_rscf00000368.1.g00004.1, FANhyb_rscf00000370.1.g00010.1, FANhyb_rscf00000373.1.g00005.1, FANhyb_rscf00000378.1.g00009.1, FANhyb_rscf00000382.1.g00005.1, FANhyb_rscf00000382.1.g00008.1, FANhyb_rscf00000382.1.g00009.1, FANhyb_rscf00000383.1.g00003.1, FANhyb_rscf00000386.1.g00004.1,
FANhyb_rscf00000386.1.g00013.1, FANhyb_rscf00000388.1.g00008.1, FANhyb_rscf00000390.1.g00006.1, FANhyb_rscf00000390.1.g00007.1, FANhyb_rscf00000392.1.g00001.1, FANhyb_rscf00000398.1.g00009.1, FANhyb_rscf00000399.1.g00007.1, FANhyb_rscf00000401.1.g00005.1, FANhyb_rscf00000402.1.g00009.1, FANhyb_rscf00000404.1.g00002.1, FANhyb_rscf00000404.1.g00004.1, FANhyb_rscf00000405.1.g00001.1, FANhyb_rscf00000405.1.g00008.1, FANhyb_rscf00000406.1.g00006.1, FANhyb_rscf00000406.1.g00007.1, FANhyb_rscf00000407.1.g00004.1, FANhyb_rscf00000407.1.g00005.1, FANhyb_rscf00000409.1.g00003.1, FANhyb_rscf00000409.1.g00007.1, FANhyb_rscf00000410.1.g00007.1, FANhyb_rscf00000410.1.g00008.1, FANhyb_rscf00000413.1.g00007.1, FANhyb_rscf00000413.1.g00008.1, FANhyb_rscf00000414.1.g00002.1, FANhyb_rscf00000415.1.g00007.1,
FANhyb_rscf00000415.1.g00008.1, FANhyb_rscf00000415.1.g00009.1, FANhyb_rscf00000417.1.g00004.1, FANhyb_rscf00000418.1.g00004.1, FANhyb_rscf00000423.1.g00009.1, FANhyb_rscf00000425.1.g00006.1, FANhyb_rscf00000426.1.g00009.1, FANhyb_rscf00000429.1.g00013.1, FANhyb_rscf00000432.1.g00007.1, FANhyb_rscf00000433.1.g00007.1, FANhyb_rscf00000435.1.g00007.1, FANhyb_rscf00000441.1.g00009.1, FANhyb_rscf00000446.1.g00009.1, FANhyb_rscf00000448.1.g00002.1, FANhyb_rscf00000450.1.g00001.1, FANhyb_rscf00000451.1.g00013.1, FANhyb_rscf00000452.1.g00009.1, FANhyb_rscf00000454.1.g00004.1, FANhyb_rscf00000467.1.g00001.1, FANhyb_rscf00000467.1.g00008.1, FANhyb_rscf00000471.1.g00006.1, FANhyb_rscf00000471.1.g00008.1, FANhyb_rscf00000478.1.g00002.1, FANhyb_rscf00000478.1.g00009.1, FANhyb_rscf00000478.1.g00013.1,
FANhyb_rscf00000482.1.g00008.1, FANhyb_rscf00000483.1.g00001.1, FANhyb_rscf00000483.1.g00006.1, FANhyb_rscf00000494.1.g00001.1, FANhyb_rscf00000496.1.g00001.1, FANhyb_rscf00000499.1.g00009.1, FANhyb_rscf00000505.1.g00003.1, FANhyb_rscf00000505.1.g00004.1, FANhyb_rscf00000507.1.g00008.1, FANhyb_rscf00000510.1.g00007.1, FANhyb_rscf00000511.1.g00004.1, FANhyb_rscf00000513.1.g00007.1, FANhyb_rscf00000517.1.g00001.1, FANhyb_rscf00000518.1.g00002.1, FANhyb_rscf00000519.1.g00004.1, FANhyb_rscf00000526.1.g00006.1, FANhyb_rscf00000527.1.g00007.1, FANhyb_rscf00000533.1.g00004.1, FANhyb_rscf00000533.1.g00008.1, FANhyb_rscf00000536.1.g00003.1, FANhyb_rscf00000536.1.g00004.1, FANhyb_rscf00000538.1.g00002.1, FANhyb_rscf00000538.1.g00007.1, FANhyb_rscf00000539.1.g00001.1, FANhyb_rscf00000541.1.g00007.1,
FANhyb_rscf00000542.1.g00003.1, FANhyb_rscf00000543.1.g00008.1, FANhyb_rscf00000545.1.g00002.1, FANhyb_rscf00000549.1.g00001.1, FANhyb_rscf00000553.1.g00001.1, FANhyb_rscf00000555.1.g00003.1, FANhyb_rscf00000559.1.g00003.1, FANhyb_rscf00000559.1.g00004.1, FANhyb_rscf00000563.1.g00005.1, FANhyb_rscf00000563.1.g00006.1, FANhyb_rscf00000570.1.g00003.1, FANhyb_rscf00000571.1.g00004.1, FANhyb_rscf00000574.1.g00005.1, FANhyb_rscf00000575.1.g00001.1, FANhyb_rscf00000575.1.g00004.1, FANhyb_rscf00000577.1.g00001.1, FANhyb_rscf00000579.1.g00006.1, FANhyb_rscf00000581.1.g00002.1, FANhyb_rscf00000581.1.g00004.1, FANhyb_rscf00000593.1.g00002.1, FANhyb_rscf00000593.1.g00008.1, FANhyb_rscf00000594.1.g00006.1, FANhyb_rscf00000595.1.g00006.1, FANhyb_rscf00000596.1.g00001.1, FANhyb_rscf00000599.1.g00006.1,
FANhyb_rscf00000602.1.g00003.1, FANhyb_rscf00000605.1.g00002.1, FANhyb_rscf00000606.1.g00003.1, FANhyb_rscf00000606.1.g00004.1, FANhyb_rscf00000607.1.g00001.1, FANhyb_rscf00000607.1.g00004.1, FANhyb_rscf00000607.1.g00005.1, FANhyb_rscf00000608.1.g00003.1, FANhyb_rscf00000611.1.g00008.1, FANhyb_rscf00000613.1.g00005.1, FANhyb_rscf00000614.1.g00011.1, FANhyb_rscf00000617.1.g00009.1, FANhyb_rscf00000617.1.g00010.1, FANhyb_rscf00000619.1.g00004.1, FANhyb_rscf00000620.1.g00002.1, FANhyb_rscf00000626.1.g00006.1, FANhyb_rscf00000635.1.g00007.1, FANhyb_rscf00000636.1.g00006.1, FANhyb_rscf00000637.1.g00003.1, FANhyb_rscf00000638.1.g00006.1, FANhyb_rscf00000643.1.g00002.1, FANhyb_rscf00000648.1.g00002.1, FANhyb_rscf00000650.1.g00004.1, FANhyb_rscf00000650.1.g00009.1, FANhyb_rscf00000653.1.g00007.1,
FANhyb_rscf00000655.1.g00006.1, FANhyb_rscf00000657.1.g00003.1, FANhyb_rscf00000657.1.g00007.1, FANhyb_rscf00000659.1.g00005.1, FANhyb_rscf00000661.1.g00001.1, FANhyb_rscf00000670.1.g00004.1, FANhyb_rscf00000677.1.g00002.1, FANhyb_rscf00000677.1.g00003.1, FANhyb_rscf00000682.1.g00005.1, FANhyb_rscf00000683.1.g00004.1, FANhyb_rscf00000686.1.g00004.1, FANhyb_rscf00000686.1.g00005.1, FANhyb_rscf00000687.1.g00003.1, FANhyb_rscf00000687.1.g00009.1, FANhyb_rscf00000691.1.g00004.1, FANhyb_rscf00000694.1.g00003.1, FANhyb_rscf00000694.1.g00005.1, FANhyb_rscf00000695.1.g00006.1, FANhyb_rscf00000700.1.g00005.1, FANhyb_rscf00000705.1.g00003.1, FANhyb_rscf00000707.1.g00002.1, FANhyb_rscf00000708.1.g00002.1, FANhyb_rscf00000716.1.g00004.1, FANhyb_rscf00000724.1.g00005.1, FANhyb_rscf00000729.1.g00008.1,
FANhyb_rscf00000730.1.g00001.1, FANhyb_rscf00000730.1.g00006.1, FANhyb_rscf00000733.1.g00005.1, FANhyb_rscf00000736.1.g00006.1, FANhyb_rscf00000740.1.g00001.1, FANhyb_rscf00000741.1.g00008.1, FANhyb_rscf00000742.1.g00001.1, FANhyb_rscf00000742.1.g00006.1, FANhyb_rscf00000748.1.g00002.1, FANhyb_rscf00000753.1.g00008.1, FANhyb_rscf00000757.1.g00003.1, FANhyb_rscf00000758.1.g00004.1, FANhyb_rscf00000758.1.g00005.1, FANhyb_rscf00000764.1.g00003.1, FANhyb_rscf00000764.1.g00005.1, FANhyb_rscf00000770.1.g00002.1, FANhyb_rscf00000774.1.g00006.1, FANhyb_rscf00000775.1.g00006.1, FANhyb_rscf00000782.1.g00002.1, FANhyb_rscf00000782.1.g00003.1, FANhyb_rscf00000782.1.g00005.1, FANhyb_rscf00000782.1.g00006.1, FANhyb_rscf00000782.1.g00007.1, FANhyb_rscf00000785.1.g00006.1, FANhyb_rscf00000787.1.g00006.1,
FANhyb_rscf00000793.1.g00007.1, FANhyb_rscf00000797.1.g00003.1, FANhyb_rscf00000800.1.g00007.1, FANhyb_rscf00000813.1.g00001.1, FANhyb_rscf00000814.1.g00006.1, FANhyb_rscf00000822.1.g00001.1, FANhyb_rscf00000828.1.g00001.1, FANhyb_rscf00000828.1.g00002.1, FANhyb_rscf00000830.1.g00002.1, FANhyb_rscf00000843.1.g00004.1, FANhyb_rscf00000849.1.g00002.1, FANhyb_rscf00000853.1.g00004.1, FANhyb_rscf00000853.1.g00005.1, FANhyb_rscf00000864.1.g00001.1, FANhyb_rscf00000866.1.g00001.1, FANhyb_rscf00000866.1.g00002.1, FANhyb_rscf00000868.1.g00001.1, FANhyb_rscf00000873.1.g00001.1, FANhyb_rscf00000876.1.g00004.1, FANhyb_rscf00000883.1.g00003.1, FANhyb_rscf00000887.1.g00004.1, FANhyb_rscf00000891.1.g00003.1, FANhyb_rscf00000901.1.g00001.1, FANhyb_rscf00000904.1.g00003.1, FANhyb_rscf00000904.1.g00004.1,
FANhyb_rscf00000905.1.g00002.1, FANhyb_rscf00000907.1.g00002.1, FANhyb_rscf00000907.1.g00003.1, FANhyb_rscf00000907.1.g00004.1, FANhyb_rscf00000911.1.g00002.1, FANhyb_rscf00000913.1.g00001.1, FANhyb_rscf00000915.1.g00001.1, FANhyb_rscf00000916.1.g00003.1, FANhyb_rscf00000923.1.g00001.1, FANhyb_rscf00000923.1.g00003.1, FANhyb_rscf00000925.1.g00003.1, FANhyb_rscf00000925.1.g00004.1, FANhyb_rscf00000928.1.g00005.1, FANhyb_rscf00000928.1.g00007.1, FANhyb_rscf00000929.1.g00006.1, FANhyb_rscf00000932.1.g00003.1, FANhyb_rscf00000934.1.g00003.1, FANhyb_rscf00000952.1.g00003.1, FANhyb_rscf00000971.1.g00003.1, FANhyb_rscf00000973.1.g00002.1, FANhyb_rscf00000973.1.g00003.1, FANhyb_rscf00000981.1.g00002.1, FANhyb_rscf00000987.1.g00002.1, FANhyb_rscf00000989.1.g00002.1, FANhyb_rscf00000990.1.g00004.1,
FANhyb_rscf00000996.1.g00003.1, FANhyb_rscf00001000.1.g00002.1, FANhyb_rscf00001003.1.g00003.1, FANhyb_rscf00001003.1.g00004.1, FANhyb_rscf00001012.1.g00004.1, FANhyb_rscf00001014.1.g00001.1, FANhyb_rscf00001018.1.g00001.1, FANhyb_rscf00001024.1.g00001.1, FANhyb_rscf00001024.1.g00004.1, FANhyb_rscf00001028.1.g00002.1, FANhyb_rscf00001030.1.g00005.1, FANhyb_rscf00001041.1.g00004.1, FANhyb_rscf00001046.1.g00001.1, FANhyb_rscf00001053.1.g00001.1, FANhyb_rscf00001053.1.g00005.1, FANhyb_rscf00001053.1.g00006.1, FANhyb_rscf00001055.1.g00001.1, FANhyb_rscf00001056.1.g00006.1, FANhyb_rscf00001057.1.g00003.1, FANhyb_rscf00001059.1.g00002.1, FANhyb_rscf00001061.1.g00005.1, FANhyb_rscf00001065.1.g00006.1, FANhyb_rscf00001069.1.g00003.1, FANhyb_rscf00001069.1.g00005.1, FANhyb_rscf00001072.1.g00003.1,
FANhyb_rscf00001072.1.g00004.1, FANhyb_rscf00001088.1.g00002.1, FANhyb_rscf00001100.1.g00003.1, FANhyb_rscf00001125.1.g00001.1, FANhyb_rscf00001127.1.g00004.1, FANhyb_rscf00001135.1.g00001.1, FANhyb_rscf00001156.1.g00001.1, FANhyb_rscf00001157.1.g00004.1, FANhyb_rscf00001165.1.g00002.1, FANhyb_rscf00001173.1.g00004.1, FANhyb_rscf00001173.1.g00005.1, FANhyb_rscf00001178.1.g00003.1, FANhyb_rscf00001187.1.g00006.1, FANhyb_rscf00001193.1.g00004.1, FANhyb_rscf00001194.1.g00001.1, FANhyb_rscf00001196.1.g00002.1, FANhyb_rscf00001211.1.g00003.1, FANhyb_rscf00001214.1.g00001.1, FANhyb_rscf00001215.1.g00002.1, FANhyb_rscf00001216.1.g00001.1, FANhyb_rscf00001219.1.g00002.1, FANhyb_rscf00001219.1.g00003.1, FANhyb_rscf00001222.1.g00001.1, FANhyb_rscf00001237.1.g00002.1, FANhyb_rscf00001238.1.g00003.1,
FANhyb_rscf00001255.1.g00005.1, FANhyb_rscf00001260.1.g00002.1, FANhyb_rscf00001265.1.g00001.1, FANhyb_rscf00001271.1.g00001.1, FANhyb_rscf00001286.1.g00001.1, FANhyb_rscf00001287.1.g00001.1, FANhyb_rscf00001289.1.g00001.1, FANhyb_rscf00001302.1.g00003.1, FANhyb_rscf00001306.1.g00002.1, FANhyb_rscf00001310.1.g00004.1, FANhyb_rscf00001337.1.g00004.1, FANhyb_rscf00001337.1.g00005.1, FANhyb_rscf00001337.1.g00006.1, FANhyb_rscf00001351.1.g00001.1, FANhyb_rscf00001353.1.g00002.1, FANhyb_rscf00001362.1.g00002.1, FANhyb_rscf00001368.1.g00001.1, FANhyb_rscf00001369.1.g00004.1, FANhyb_rscf00001381.1.g00001.1, FANhyb_rscf00001418.1.g00001.1, FANhyb_rscf00001424.1.g00001.1, FANhyb_rscf00001426.1.g00002.1, FANhyb_rscf00001426.1.g00004.1, FANhyb_rscf00001433.1.g00002.1, FANhyb_rscf00001436.1.g00001.1,
FANhyb_rscf00001438.1.g00001.1, FANhyb_rscf00001441.1.g00001.1, FANhyb_rscf00001441.1.g00002.1, FANhyb_rscf00001449.1.g00002.1, FANhyb_rscf00001449.1.g00003.1, FANhyb_rscf00001453.1.g00001.1, FANhyb_rscf00001458.1.g00002.1, FANhyb_rscf00001475.1.g00002.1, FANhyb_rscf00001483.1.g00002.1, FANhyb_rscf00001485.1.g00003.1, FANhyb_rscf00001491.1.g00002.1, FANhyb_rscf00001519.1.g00002.1, FANhyb_rscf00001520.1.g00001.1, FANhyb_rscf00001524.1.g00002.1, FANhyb_rscf00001537.1.g00001.1, FANhyb_rscf00001546.1.g00004.1, FANhyb_rscf00001549.1.g00005.1, FANhyb_rscf00001569.1.g00002.1, FANhyb_rscf00001583.1.g00004.1, FANhyb_rscf00001592.1.g00003.1, FANhyb_rscf00001600.1.g00001.1, FANhyb_rscf00001602.1.g00003.1, FANhyb_rscf00001603.1.g00002.1, FANhyb_rscf00001604.1.g00001.1, FANhyb_rscf00001605.1.g00002.1,
FANhyb_rscf00001620.1.g00004.1, FANhyb_rscf00001623.1.g00003.1, FANhyb_rscf00001644.1.g00002.1, FANhyb_rscf00001646.1.g00003.1, FANhyb_rscf00001660.1.g00002.1, FANhyb_rscf00001666.1.g00002.1, FANhyb_rscf00001676.1.g00001.1, FANhyb_rscf00001679.1.g00003.1, FANhyb_rscf00001692.1.g00001.1, FANhyb_rscf00001704.1.g00002.1, FANhyb_rscf00001705.1.g00002.1, FANhyb_rscf00001717.1.g00002.1, FANhyb_rscf00001727.1.g00001.1, FANhyb_rscf00001729.1.g00001.1, FANhyb_rscf00001734.1.g00002.1, FANhyb_rscf00001740.1.g00001.1, FANhyb_rscf00001749.1.g00003.1, FANhyb_rscf00001755.1.g00004.1, FANhyb_rscf00001769.1.g00001.1, FANhyb_rscf00001846.1.g00002.1, FANhyb_rscf00001849.1.g00002.1, FANhyb_rscf00001854.1.g00001.1, FANhyb_rscf00001861.1.g00001.1, FANhyb_rscf00001861.1.g00002.1, FANhyb_rscf00001863.1.g00002.1,
FANhyb_rscf00001864.1.g00002.1, FANhyb_rscf00001882.1.g00002.1, FANhyb_rscf00001966.1.g00002.1, FANhyb_rscf00001966.1.g00003.1, FANhyb_rscf00001969.1.g00001.1, FANhyb_rscf00002010.1.g00002.1, FANhyb_rscf00002024.1.g00001.1, FANhyb_rscf00002053.1.g00001.1, FANhyb_rscf00002062.1.g00001.1, FANhyb_rscf00002083.1.g00002.1, FANhyb_rscf00002090.1.g00002.1, FANhyb_rscf00002098.1.g00003.1, FANhyb_rscf00002123.1.g00002.1, FANhyb_rscf00002144.1.g00002.1, FANhyb_rscf00002146.1.g00001.1, FANhyb_rscf00002149.1.g00001.1, FANhyb_rscf00002172.1.g00002.1, FANhyb_rscf00002230.1.g00001.1, FANhyb_rscf00002246.1.g00001.1, FANhyb_rscf00002259.1.g00001.1, FANhyb_rscf00002271.1.g00002.1, FANhyb_rscf00002279.1.g00002.1, FANhyb_rscf00002290.1.g00001.1, FANhyb_rscf00002295.1.g00001.1, FANhyb_rscf00002297.1.g00001.1,
FANhyb_rscf00002317.1.g00001.1, FANhyb_rscf00002320.1.g00002.1, FANhyb_rscf00002378.1.g00001.1, FANhyb_rscf00002379.1.g00001.1, FANhyb_rscf00002395.1.g00002.1, FANhyb_rscf00002468.1.g00001.1, FANhyb_rscf00002476.1.g00001.1, FANhyb_rscf00002494.1.g00001.1, FANhyb_rscf00002536.1.g00002.1, FANhyb_rscf00002552.1.g00003.1, FANhyb_rscf00002556.1.g00001.1, FANhyb_rscf00002602.1.g00001.1, FANhyb_rscf00002606.1.g00001.1, FANhyb_rscf00002620.1.g00002.1, FANhyb_rscf00002697.1.g00001.1, FANhyb_rscf00002707.1.g00001.1, FANhyb_rscf00002712.1.g00003.1, FANhyb_rscf00002747.1.g00001.1, FANhyb_rscf00002747.1.g00002.1, FANhyb_rscf00002764.1.g00002.1, FANhyb_rscf00002790.1.g00001.1, FANhyb_rscf00002829.1.g00002.1, FANhyb_rscf00002845.1.g00001.1, FANhyb_rscf00002850.1.g00002.1, FANhyb_rscf00002874.1.g00001.1,
FANhyb_rscf00002898.1.g00001.1, FANhyb_rscf00002899.1.g00002.1, FANhyb_rscf00002949.1.g00002.1, FANhyb_rscf00002974.1.g00001.1, FANhyb_rscf00002987.1.g00001.1, FANhyb_rscf00003015.1.g00003.1, FANhyb_rscf00003112.1.g00001.1, FANhyb_rscf00003116.1.g00001.1, FANhyb_rscf00003126.1.g00001.1, FANhyb_rscf00003134.1.g00002.1, FANhyb_rscf00003154.1.g00001.1, FANhyb_rscf00003162.1.g00001.1, FANhyb_rscf00003165.1.g00002.1, FANhyb_rscf00003214.1.g00001.1, FANhyb_rscf00003240.1.g00001.1, FANhyb_rscf00003242.1.g00001.1, FANhyb_rscf00003299.1.g00002.1, FANhyb_rscf00003323.1.g00001.1, FANhyb_rscf00003327.1.g00001.1, FANhyb_rscf00003355.1.g00001.1, FANhyb_rscf00003357.1.g00001.1, FANhyb_rscf00003372.1.g00001.1, FANhyb_rscf00003378.1.g00001.1, FANhyb_rscf00003440.1.g00001.1, FANhyb_rscf00003464.1.g00001.1,
FANhyb_rscf00003495.1.g00002.1, FANhyb_rscf00003535.1.g00001.1, FANhyb_rscf00003538.1.g00001.1, FANhyb_rscf00003705.1.g00002.1, FANhyb_rscf00003724.1.g00002.1, FANhyb_rscf00003776.1.g00001.1, FANhyb_rscf00003807.1.g00001.1, FANhyb_rscf00003842.1.g00001.1, FANhyb_rscf00003859.1.g00001.1, FANhyb_rscf00003872.1.g00002.1, FANhyb_rscf00003882.1.g00001.1, FANhyb_rscf00003889.1.g00001.1, FANhyb_rscf00004022.1.g00002.1, FANhyb_rscf00004039.1.g00001.1, FANhyb_rscf00004043.1.g00002.1, FANhyb_rscf00004051.1.g00001.1, FANhyb_rscf00004188.1.g00002.1, FANhyb_rscf00004204.1.g00001.1, FANhyb_rscf00004225.1.g00001.1, FANhyb_rscf00004229.1.g00001.1, FANhyb_rscf00004230.1.g00001.1, FANhyb_rscf00004266.1.g00001.1, FANhyb_rscf00004266.1.g00002.1, FANhyb_rscf00004292.1.g00001.1, FANhyb_rscf00004324.1.g00001.1,
FANhyb_rscf00004422.1.g00001.1, FANhyb_rscf00004488.1.g00001.1, FANhyb_rscf00004517.1.g00001.1, FANhyb_rscf00004557.1.g00001.1, FANhyb_rscf00004593.1.g00001.1, FANhyb_rscf00004596.1.g00001.1, FANhyb_rscf00004598.1.g00001.1, FANhyb_rscf00004625.1.g00001.1, FANhyb_rscf00004655.1.g00001.1, FANhyb_rscf00004695.1.g00001.1, FANhyb_rscf00004751.1.g00001.1, FANhyb_rscf00004771.1.g00001.1, FANhyb_rscf00004848.1.g00001.1, FANhyb_rscf00004908.1.g00001.1, FANhyb_rscf00004909.1.g00001.1, FANhyb_rscf00004944.1.g00001.1, FANhyb_rscf00004977.1.g00001.1, FANhyb_rscf00005024.1.g00002.1, FANhyb_rscf00005026.1.g00001.1, FANhyb_rscf00005028.1.g00001.1, FANhyb_rscf00005030.1.g00001.1, FANhyb_rscf00005085.1.g00001.1, FANhyb_rscf00005105.1.g00001.1, FANhyb_rscf00005105.1.g00002.1, FANhyb_rscf00005115.1.g00001.1,
FANhyb_rscf00005130.1.g00001.1, FANhyb_rscf00005163.1.g00001.1, FANhyb_rscf00005208.1.g00001.1, FANhyb_rscf00005210.1.g00001.1, FANhyb_rscf00005249.1.g00001.1, FANhyb_rscf00005276.1.g00001.1, FANhyb_rscf00005286.1.g00001.1, FANhyb_rscf00005309.1.g00001.1, FANhyb_rscf00005334.1.g00001.1, FANhyb_rscf00005346.1.g00001.1, FANhyb_rscf00005357.1.g00001.1, FANhyb_rscf00005389.1.g00001.1, FANhyb_rscf00005402.1.g00001.1, FANhyb_rscf00005454.1.g00002.1, FANhyb_rscf00005489.1.g00001.1, FANhyb_rscf00005515.1.g00001.1, FANhyb_rscf00005567.1.g00001.1, FANhyb_rscf00005576.1.g00002.1, FANhyb_rscf00005581.1.g00002.1, FANhyb_rscf00005642.1.g00001.1, FANhyb_rscf00005669.1.g00001.1, FANhyb_rscf00005676.1.g00001.1, FANhyb_rscf00005681.1.g00001.1, FANhyb_rscf00005714.1.g00001.1, FANhyb_rscf00005745.1.g00002.1,
FANhyb_rscf00005755.1.g00001.1, FANhyb_rscf00005784.1.g00001.1, FANhyb_rscf00005800.1.g00001.1, FANhyb_rscf00005849.1.g00001.1, FANhyb_rscf00005850.1.g00001.1, FANhyb_rscf00005926.1.g00001.1, FANhyb_rscf00005943.1.g00001.1, FANhyb_rscf00005958.1.g00001.1, FANhyb_rscf00005981.1.g00001.1, FANhyb_rscf00005993.1.g00001.1, FANhyb_rscf00006015.1.g00001.1, FANhyb_rscf00006035.1.g00001.1, FANhyb_rscf00006048.1.g00001.1, FANhyb_rscf00006086.1.g00001.1, FANhyb_rscf00006115.1.g00002.1, FANhyb_rscf00006225.1.g00001.1, FANhyb_rscf00006238.1.g00001.1, FANhyb_rscf00006252.1.g00001.1, FANhyb_rscf00006284.1.g00001.1, FANhyb_rscf00006286.1.g00001.1, FANhyb_rscf00006295.1.g00001.1, FANhyb_rscf00006316.1.g00001.1, FANhyb_rscf00006368.1.g00001.1, FANhyb_rscf00006373.1.g00001.1, FANhyb_rscf00006392.1.g00001.1,
FANhyb_rscf00006394.1.g00001.1, FANhyb_rscf00006618.1.g00001.1, FANhyb_rscf00006624.1.g00001.1, FANhyb_rscf00006626.1.g00001.1, FANhyb_rscf00006753.1.g00001.1, FANhyb_rscf00006753.1.g00002.1, FANhyb_rscf00006777.1.g00001.1, FANhyb_rscf00006786.1.g00001.1, FANhyb_rscf00006786.1.g00002.1, FANhyb_rscf00006814.1.g00002.1, FANhyb_rscf00006864.1.g00001.1, FANhyb_rscf00006938.1.g00002.1, FANhyb_rscf00006970.1.g00001.1, FANhyb_rscf00007064.1.g00001.1, FANhyb_rscf00007098.1.g00001.1, FANhyb_rscf00007135.1.g00001.1, FANhyb_rscf00007181.1.g00001.1, FANhyb_rscf00007196.1.g00001.1, FANhyb_rscf00007202.1.g00001.1, FANhyb_rscf00007249.1.g00001.1, FANhyb_rscf00007306.1.g00001.1, FANhyb_rscf00007320.1.g00001.1, FANhyb_rscf00007482.1.g00001.1, FANhyb_rscf00007515.1.g00001.1, FANhyb_rscf00007585.1.g00001.1
